L-histidine biosynthesis in Rosistilla ulvae

Class: Amino-acid biosynthesis. Proteins placed by automatic annotation (unreviewed entries).

Sub-pathway: L-histidine from 5-phospho-alpha-D-ribose 1-diphosphate
Step 1 of 9: ATP phosphoribosyltransferase (EC 2.4.2.17). Genes: hisG (EC9_28520, A0A517M1A2)
  1-(5-phospho-beta-D-ribosyl)-ATP + diphosphate = 5-phospho-alpha-D-ribose 1-diphosphate + ATP [RHEA:18473]
Step 2 of 9: phosphoribosyl-ATP diphosphatase (EC 3.6.1.31). Genes: hisE (EC9_28530, A0A517M1A9)
  1-(5-phospho-beta-D-ribosyl)-ATP + H2O = 1-(5-phospho-beta-D-ribosyl)-5'-AMP + diphosphate + H(+) [RHEA:22828]
Step 3 of 9: phosphoribosyl-AMP cyclohydrolase (EC 3.5.4.19); phosphoribosyl-ATP diphosphatase (EC 3.6.1.31). Genes: hisI (EC9_46600, A0A517M6F0)
  1-(5-phospho-beta-D-ribosyl)-5'-AMP + H2O = 1-(5-phospho-beta-D-ribosyl)-5-[(5-phospho-beta-D-ribosylamino)methylideneamino]imidazole-4-carboxamide [RHEA:20049]
  1-(5-phospho-beta-D-ribosyl)-ATP + H2O = 1-(5-phospho-beta-D-ribosyl)-5'-AMP + diphosphate + H(+) [RHEA:22828]
Step 4 of 9: 1-(5-phosphoribosyl)-5-[(5-phosphoribosylamino)methylideneamino]imidazole-4-carboxamide isomerase (EC 5.3.1.16). Genes: hisA (EC9_48700, A0A517M711)
  1-(5-phospho-beta-D-ribosyl)-5-[(5-phospho-beta-D-ribosylamino)methylideneamino]imidazole-4-carboxamide = 5-[(5-phospho-1-deoxy-D-ribulos-1-ylimino)methylamino]-1-(5-phospho-beta-D-ribosyl)imidazole-4-carboxamide [RHEA:15469]
Step 5 of 9: imidazole glycerol-phosphate synthase (EC 4.3.2.10). Genes: hisF (EC9_22280, A0A517LZJ4)
  5-[(5-phospho-1-deoxy-D-ribulos-1-ylimino)methylamino]-1-(5-phospho-beta-D-ribosyl)imidazole-4-carboxamide + L-glutamine = D-erythro-1-(imidazol-4-yl)glycerol 3-phosphate + 5-amino-1-(5-phospho-beta-D-ribosyl)imidazole-4-carboxamide + L-glutamate + H(+) [RHEA:24793]
Step 5 of 9: imidazole glycerol-phosphate synthase (EC 4.3.2.10); glutaminase (EC 3.5.1.2). Genes: hisH1 (EC9_42440, A0A517M592)
  5-[(5-phospho-1-deoxy-D-ribulos-1-ylimino)methylamino]-1-(5-phospho-beta-D-ribosyl)imidazole-4-carboxamide + L-glutamine = D-erythro-1-(imidazol-4-yl)glycerol 3-phosphate + 5-amino-1-(5-phospho-beta-D-ribosyl)imidazole-4-carboxamide + L-glutamate + H(+) [RHEA:24793]
  L-glutamine + H2O = L-glutamate + NH4(+) [RHEA:15889]
Step 6 of 9: imidazoleglycerol-phosphate dehydratase (EC 4.2.1.19). Genes: hisB (EC9_04660, A0A517LUJ9)
  D-erythro-1-(imidazol-4-yl)glycerol 3-phosphate = 3-(imidazol-4-yl)-2-oxopropyl phosphate + H2O [RHEA:11040]
Step 7 of 9: histidinol-phosphate transaminase (EC 2.6.1.9). Genes: hisC (EC9_04880, A0A517LUM5)
  L-histidinol phosphate + 2-oxoglutarate = 3-(imidazol-4-yl)-2-oxopropyl phosphate + L-glutamate [RHEA:23744]
Step 8 of 9: histidinol-phosphatase (EC 3.1.3.15). Genes: hisK (EC9_27100, A0A517M127)
  L-histidinol phosphate + H2O = L-histidinol + phosphate [RHEA:14465]
Step 9 of 9: histidinol dehydrogenase (EC 1.1.1.23). Genes: hisD (EC9_04890, A0A517LUN7)
  L-histidinol + 2 NAD(+) + H2O = L-histidine + 2 NADH + 3 H(+) [RHEA:20641]
